Organism: Prunus persica
Source: PlantRegMap
Method: promoter motif matches that lie in conserved elements or pass the FunTFBS conservation filter

Targets with a functional binding site (FunTFBS) (96):
Prupe.8G050800, Prupe.5G099200, Prupe.6G042100, Prupe.1G305500, Prupe.7G112400, Prupe.8G038000, Prupe.1G034000, Prupe.1G265800, Prupe.5G214100, Prupe.1G133100, Prupe.1G408500, Prupe.1G312000, Prupe.1G317200, Prupe.1G480400, Prupe.1G049300, Prupe.5G191200, Prupe.1G193000, Prupe.2G124100, Prupe.8G202100, Prupe.6G046100, Prupe.1G168200, Prupe.3G312900, Prupe.6G235100, Prupe.5G207700, Prupe.1G224900,
Prupe.1G329400, Prupe.2G325300, Prupe.1G479100, Prupe.1G191700, Prupe.2G159300, Prupe.2G252200, Prupe.6G245700, Prupe.1G113100, Prupe.5G073000, Prupe.2G215600, Prupe.7G216200, Prupe.4G262600, Prupe.5G100000, Prupe.1G423700, Prupe.7G068900, Prupe.1G237800, Prupe.5G162200, Prupe.5G202600, Prupe.2G211100, Prupe.1G240100, Prupe.3G043600, Prupe.6G173400, Prupe.2G272000, Prupe.1G570900, Prupe.5G084500,
Prupe.2G158000, Prupe.1G179800, Prupe.7G085600, Prupe.4G034500, Prupe.3G294000, Prupe.1G320300, Prupe.5G075200, Prupe.6G350700, Prupe.1G394700, Prupe.7G039400, Prupe.1G082000, Prupe.7G162700, Prupe.2G145800, Prupe.2G185800, Prupe.7G252100, Prupe.1G378600, Prupe.1G479200, Prupe.5G110200, Prupe.1G460200, Prupe.7G097300, Prupe.6G077600, Prupe.5G066800, Prupe.5G198000, Prupe.8G050400, Prupe.1G423900,
Prupe.5G147200, Prupe.5G126900, Prupe.6G141400, Prupe.2G189700, Prupe.3G058800, Prupe.3G184700, Prupe.6G041900, Prupe.1G454400, Prupe.2G279900, Prupe.1G513600, Prupe.4G047800, Prupe.3G154900, Prupe.3G296900, Prupe.5G124500, Prupe.1G108500, Prupe.1G261500, Prupe.3G036000, Prupe.3G212800, Prupe.2G300600, Prupe.5G158900, Prupe.8G035100

Targets with a motif in a conserved element (260):
Prupe.1G058300, Prupe.1G060900, Prupe.1G062300, Prupe.1G078100, Prupe.1G107100, Prupe.1G109600, Prupe.1G113900, Prupe.1G135500, Prupe.1G138900, Prupe.1G144200, Prupe.1G178100, Prupe.1G196000, Prupe.1G210100, Prupe.1G212300, Prupe.1G231900, Prupe.1G274300, Prupe.1G297200, Prupe.1G303100, Prupe.1G320900, Prupe.1G326300, Prupe.1G328300, Prupe.1G344700, Prupe.1G357100, Prupe.1G358900, Prupe.1G367400,
Prupe.1G382800, Prupe.1G391800, Prupe.1G398400, Prupe.1G408900, Prupe.1G417900, Prupe.1G421500, Prupe.1G422700, Prupe.1G450100, Prupe.1G458800, Prupe.1G504300, Prupe.1G522800, Prupe.1G529600, Prupe.1G529700, Prupe.1G582400, Prupe.1G585100, Prupe.2G003600, Prupe.2G039000, Prupe.2G057400, Prupe.2G073100, Prupe.2G093800, Prupe.2G095000, Prupe.2G121200, Prupe.2G131900, Prupe.2G142100, Prupe.2G154500,
Prupe.2G190700, Prupe.2G196100, Prupe.2G198800, Prupe.2G203200, Prupe.2G205100, Prupe.2G205200, Prupe.2G206900, Prupe.2G209000, Prupe.2G214000, Prupe.2G230900, Prupe.2G235500, Prupe.2G237000, Prupe.2G237800, Prupe.2G250200, Prupe.2G254100, Prupe.2G256500, Prupe.2G258400, Prupe.2G267200, Prupe.2G272100, Prupe.2G277800, Prupe.2G288600, Prupe.2G294400, Prupe.2G306600, Prupe.2G311600, Prupe.2G315000,
Prupe.2G319100, Prupe.3G010800, Prupe.3G017700, Prupe.3G018500, Prupe.3G077300, Prupe.3G087300, Prupe.3G107300, Prupe.3G112500, Prupe.3G120200, Prupe.3G120500, Prupe.3G122300, Prupe.3G132900, Prupe.3G133500, Prupe.3G150100, Prupe.3G166000, Prupe.3G195900, Prupe.3G197700, Prupe.3G198800, Prupe.3G215000, Prupe.3G223400, Prupe.3G235900, Prupe.3G251900, Prupe.3G257000, Prupe.3G267800, Prupe.3G286100,
Prupe.3G292400, Prupe.3G295000, Prupe.3G313500, Prupe.3G313900, Prupe.3G314800, Prupe.4G000500, Prupe.4G008200, Prupe.4G011000, Prupe.4G013700, Prupe.4G017800, Prupe.4G023000, Prupe.4G023300, Prupe.4G023500, Prupe.4G048700, Prupe.4G051800, Prupe.4G053400, Prupe.4G055100, Prupe.4G071600, Prupe.4G075600, Prupe.4G090900, Prupe.4G101500, Prupe.4G116700, Prupe.4G119300, Prupe.4G121100, Prupe.4G126700,
Prupe.4G147900, Prupe.4G171100, Prupe.4G171200, Prupe.4G182900, Prupe.4G198200, Prupe.4G202200, Prupe.4G217600, Prupe.4G220500, Prupe.4G250300, Prupe.4G263300, Prupe.4G266700, Prupe.4G271000, Prupe.4G285400, Prupe.5G000300, Prupe.5G009100, Prupe.5G013800, Prupe.5G021200, Prupe.5G034300, Prupe.5G131600, Prupe.5G135200, Prupe.5G143700, Prupe.5G148700, Prupe.5G154800, Prupe.5G168400, Prupe.5G174400,
Prupe.5G179800, Prupe.5G180200, Prupe.5G185700, Prupe.5G190900, Prupe.5G207400, Prupe.5G210200, Prupe.5G212600, Prupe.5G215000, Prupe.5G236400, Prupe.5G240600, Prupe.5G241100, Prupe.5G243300, Prupe.5G244900, Prupe.6G000100, Prupe.6G001300, Prupe.6G014800, Prupe.6G026700, Prupe.6G049700, Prupe.6G049800, Prupe.6G050500, Prupe.6G054700, Prupe.6G056300, Prupe.6G065700, Prupe.6G071300, Prupe.6G072200,
Prupe.6G076500, Prupe.6G078700, Prupe.6G082200, Prupe.6G086800, Prupe.6G092600, Prupe.6G094100, Prupe.6G097500, Prupe.6G101800, Prupe.6G104300, Prupe.6G104400, Prupe.6G111400, Prupe.6G113500, Prupe.6G114300, Prupe.6G116300, Prupe.6G152200, Prupe.6G181300, Prupe.6G182400, Prupe.6G192200, Prupe.6G213200, Prupe.6G214400, Prupe.6G220900, Prupe.6G223500, Prupe.6G227600, Prupe.6G229100, Prupe.6G230800,
Prupe.6G234700, Prupe.6G242600, Prupe.6G249100, Prupe.6G270900, Prupe.6G282600, Prupe.6G285800, Prupe.6G312600, Prupe.6G325400, Prupe.6G326600, Prupe.6G339800, Prupe.6G340100, Prupe.6G355300, Prupe.6G362000, Prupe.7G006000, Prupe.7G039300, Prupe.7G059700, Prupe.7G068100, Prupe.7G082100, Prupe.7G093900, Prupe.7G100100, Prupe.7G100200, Prupe.7G109100, Prupe.7G119200, Prupe.7G121700, Prupe.7G133200,
Prupe.7G137700, Prupe.7G140600, Prupe.7G145400, Prupe.7G154600, Prupe.7G154700, Prupe.7G169700, Prupe.7G174200, Prupe.7G191500, Prupe.7G198600, Prupe.7G213100, Prupe.7G227200, Prupe.7G236900, Prupe.7G248400, Prupe.7G251600, Prupe.7G257400, Prupe.7G268300, Prupe.8G001000, Prupe.8G011500, Prupe.8G016300, Prupe.8G018000, Prupe.8G091100, Prupe.8G119100, Prupe.8G161300, Prupe.8G172400, Prupe.8G173200,
Prupe.8G178300, Prupe.8G182200, Prupe.8G183300, Prupe.8G206700, Prupe.8G216500, Prupe.8G227900, Prupe.8G250500, Prupe.8G258500, Prupe.8G261600, Prupe.8G270700

Regulon: Prupe.6G231500 targets
